# Cytoskeleton organisation > actin and tubulin folding > CCT chaperonin folding complex > subunit beta (CCT2)

Organism: Trifolium pratense
Source: MapMan bin assignment (PLAZA 5.0)

Genes assigned to this bin (2):
- TPR.G4726
- TPR.G31895

Identifier: 20.3.1.2
Parent bin: Cytoskeleton organisation > actin and tubulin folding > CCT chaperonin folding complex
